MapMan bin: Cytoskeleton organisation > cytoskeleton-plasma membrane-cell wall interface
Species: Beta vulgaris
Database: MapMan bin assignment (PLAZA 5.0)
Identifier: 20.6
Parent bin: Cytoskeleton organisation
Child terms with annotated genes: Cytoskeleton organisation > cytoskeleton-plasma membrane-cell wall interface > integrin-like protein (AT14a) (3); Cytoskeleton organisation > cytoskeleton-plasma membrane-cell wall interface > microtubule - plasma membrane linkage regulator (IQD13) (2)

Cytoskeleton organisation > cytoskeleton-plasma membrane-cell wall interface > integrin-like protein (AT14a) (3):
EL10Ac6g14895, EL10Ac6g14896, EL10Ac9g21760

Cytoskeleton organisation > cytoskeleton-plasma membrane-cell wall interface > microtubule - plasma membrane linkage regulator (IQD13) (2):
EL10Ac9g20866, EL10Ac3g06097
